MapMan bin: Multi-process regulation > UPR (Unfolded Protein Response) signalling > S1P/S2P-bZIP17/28 pathway > transcription factor (bZIP17/28)
Species: Ceratophyllum demersum
Database: MapMan bin assignment (PLAZA 5.0)
Identifier: 27.11.2.3
Parent bin: Multi-process regulation > UPR (Unfolded Protein Response) signalling > S1P/S2P-bZIP17/28 pathway

Genes assigned to this bin (2):
- CDE08G1650
- CDE08G0069
